MapMan bin: RNA processing > organelle machinery > pre-mRNA splicing > mitochondrial RNA splicing > group-II intron splicing > splicing factor (mCSF)
Species: Oropetium thomaeum
Database: MapMan bin assignment (PLAZA 5.0)
Identifier: 16.11.4.2.1.8
Parent bin: RNA processing > organelle machinery > pre-mRNA splicing > mitochondrial RNA splicing > group-II intron splicing

Genes assigned to this bin (2):
- Ot_Chr9_g14061
- Ot_Chr9_g23238
